Organism: Malus domestica
Source: MapMan bin assignment (PLAZA 5.0)

Genes assigned to this bin (2):
- MD11G1291700
- MD03G1271100

MapMan bin: RNA processing > RNA modification > mRNA methylation > N6-methyladenosine demethylation > demethylase (ALKBH10)
Identifier: 16.5.8.3.2
Parent bin: RNA processing > RNA modification > mRNA methylation > N6-methyladenosine demethylation
